UDP-N-acetyl-alpha-D-glucosamine biosynthesis in Actinomadura montaniterrae

Class: Nucleotide-sugar biosynthesis. Proteins placed by automatic annotation (unreviewed entries).

Sub-pathway: UDP-N-acetyl-alpha-D-glucosamine from N-acetyl-alpha-D-glucosamine 1-phosphate
Step 1 of 1: UDP-N-acetylglucosamine diphosphorylase (EC 2.7.7.23); glucosamine-1-phosphate N-acetyltransferase (EC 2.3.1.157). Genes: glmU (F9B16_23970, A0A6L3VXJ0)
  N-acetyl-alpha-D-glucosamine 1-phosphate + UTP + H(+) = UDP-N-acetyl-alpha-D-glucosamine + diphosphate [RHEA:13509]
  alpha-D-glucosamine 1-phosphate + acetyl-CoA = N-acetyl-alpha-D-glucosamine 1-phosphate + CoA + H(+) [RHEA:13725]
